A KEGG organism pathway
Organism: Cellulosilyticum lentocellum (Prokaryotes > Bacteria > Clostridia > Cellulosilyticum)
Projected from a reference pathway through KEGG orthologs, so not all of it need apply to this organism.

## Reactions
  15-cis-Phytoene => all-trans-Phytofluene. 15-cis-Phytoene + Acceptor <=> all-trans-Phytofluene + Reduced acceptor (R09692, EC 1.3.99.28, 1.3.99.29, 1.3.99.31). Catalysed by phytoene desaturase: Clole_0362, Clole_4057.
  all-trans-Phytofluene => all-trans-zeta-Carotene. all-trans-Phytofluene + Acceptor <=> all-trans-zeta-Carotene + Reduced acceptor (R04787, EC 1.3.99.28, 1.3.99.29, 1.3.99.31). Catalysed by phytoene desaturase: Clole_0362, Clole_4057.
  all-trans-zeta-Carotene => all-trans-Neurosporene. all-trans-zeta-Carotene + Reduced acceptor + Oxygen <=> all-trans-Neurosporene + 2 H2O + Acceptor (R04798, EC 1.3.99.26, 1.3.99.28, 1.3.99.31). Catalysed by phytoene desaturase: Clole_0362, Clole_4057.
  all-trans-Neurosporene => Lycopene. all-trans-Neurosporene + Reduced acceptor + Oxygen <=> Lycopene + Acceptor + 2 H2O (R04800, EC 1.3.99.26, 1.3.99.31). Catalysed by phytoene desaturase: Clole_0362, Clole_4057.

Name of this pathway: Carotenoid biosynthesis - Cellulosilyticum lentocellum
KEGG pathway cle00906
Class: Metabolism > Metabolism of terpenoids and polyketides
